Pathway: Fatty acid elongation - Leguminivora glycinivorella (soybean pod borer)
KEGG pathway lgly00062
Organism: Leguminivora glycinivorella (soybean pod borer) (Eukaryotes > Animals > Insects > Lepidoptera)
Derived from the reference map by orthology, which does not show that the pathway is active here.
Class: Metabolism > Lipid metabolism

Fatty acid elongation in mitochondria (module M00085, complete in this genome):
Step 1: Acyl-CoA + Acetyl-CoA => 3-Oxoacyl-CoA. Acyl-CoA + Acetyl-CoA <=> CoA + 3-Oxoacyl-CoA (R00391, EC 2.3.1.16). Catalysed by acetyl-CoA acyltransferase 2: 125234432, yip2 (125234615), 125234855; acetyl-CoA acyltransferase: Mtpbeta (125237710).
Step 2: 3-Oxoacyl-CoA <=> (3S)-3-Hydroxyacyl-CoA. (3S)-3-Hydroxyacyl-CoA + NAD+ <=> 3-Oxoacyl-CoA + NADH + H+ (R01778, EC 1.1.1.211, 1.1.1.35). Catalysed by 3-hydroxyacyl-CoA dehydrogenase: 3HCD (125231118), 125231119; enoyl-CoA hydratase / long-chain 3-hydroxyacyl-CoA dehydrogenase: Mtpalpha (125227314).
Step 3: (3S)-3-Hydroxyacyl-CoA <=> trans-2,3-Dehydroacyl-CoA. (3S)-3-Hydroxyacyl-CoA <=> trans-2,3-Dehydroacyl-CoA + H2O (R02685, EC 4.2.1.17). Catalysed by enoyl-CoA hydratase: Echs1 (125233232); enoyl-CoA hydratase / long-chain 3-hydroxyacyl-CoA dehydrogenase: Mtpalpha.
Step 4: trans-2,3-Dehydroacyl-CoA => Acyl-CoA. Acyl-CoA + NADP+ <=> trans-2,3-Dehydroacyl-CoA + NADPH + H+ (R07162, EC 1.3.1.38). Catalysed by mitochondrial enoyl-[acyl-carrier protein] reductase / trans-2-enoyl-CoA reductase: 125230845, 125230883.
Step 5: From the substrate of step 1: Butanoyl-CoA + Acetyl-CoA => 3-Oxohexanoyl-CoA. Acetyl-CoA + Butanoyl-CoA <=> CoA + 3-Oxohexanoyl-CoA (R01177, EC 2.3.1.16). Catalysed by acetyl-CoA acyltransferase 2: 125234432, yip2, 125234855; acetyl-CoA acyltransferase: Mtpbeta.
Step 6: 3-Oxohexanoyl-CoA <=> (S)-Hydroxyhexanoyl-CoA. (S)-Hydroxyhexanoyl-CoA + NAD+ <=> 3-Oxohexanoyl-CoA + NADH + H+ (R04748, EC 1.1.1.211, 1.1.1.35). Catalysed by 3-hydroxyacyl-CoA dehydrogenase: 3HCD, 125231119; enoyl-CoA hydratase / long-chain 3-hydroxyacyl-CoA dehydrogenase: Mtpalpha.
Step 7: (S)-Hydroxyhexanoyl-CoA <=> trans-Hex-2-enoyl-CoA. (S)-Hydroxyhexanoyl-CoA <=> trans-Hex-2-enoyl-CoA + H2O (R04749, EC 4.2.1.17). Catalysed by enoyl-CoA hydratase: Echs1; enoyl-CoA hydratase / long-chain 3-hydroxyacyl-CoA dehydrogenase: Mtpalpha.
Step 8: trans-Hex-2-enoyl-CoA => Hexanoyl-CoA. trans-Hex-2-enoyl-CoA + NADPH + H+ <=> Hexanoyl-CoA + NADP+ (R06985, EC 1.3.1.38). Catalysed by mitochondrial enoyl-[acyl-carrier protein] reductase / trans-2-enoyl-CoA reductase: 125230845, 125230883.
Step 9: Hexanoyl-CoA + Acetyl-CoA => 3-Oxooctanoyl-CoA. Hexanoyl-CoA + Acetyl-CoA <=> CoA + 3-Oxooctanoyl-CoA (R04747, EC 2.3.1.16). Catalysed by acetyl-CoA acyltransferase 2: 125234432, yip2, 125234855; acetyl-CoA acyltransferase: Mtpbeta.
Step 10: 3-Oxooctanoyl-CoA <=> (S)-3-Hydroxyoctanoyl-CoA. (S)-3-Hydroxyoctanoyl-CoA + NAD+ <=> 3-Oxooctanoyl-CoA + NADH + H+ (R04745, EC 1.1.1.211, 1.1.1.35). Catalysed by 3-hydroxyacyl-CoA dehydrogenase: 3HCD, 125231119; enoyl-CoA hydratase / long-chain 3-hydroxyacyl-CoA dehydrogenase: Mtpalpha.
Step 11: (S)-3-Hydroxyoctanoyl-CoA <=> trans-Oct-2-enoyl-CoA. (S)-3-Hydroxyoctanoyl-CoA <=> trans-Oct-2-enoyl-CoA + H2O (R04746, EC 4.2.1.17). Catalysed by enoyl-CoA hydratase: Echs1; enoyl-CoA hydratase / long-chain 3-hydroxyacyl-CoA dehydrogenase: Mtpalpha.
Step 12: trans-Oct-2-enoyl-CoA => Octanoyl-CoA. Octanoyl-CoA + NADP+ <=> trans-Oct-2-enoyl-CoA + NADPH + H+ (R03776, EC 1.3.1.38). Catalysed by mitochondrial enoyl-[acyl-carrier protein] reductase / trans-2-enoyl-CoA reductase: 125230845, 125230883.
Step 13: Octanoyl-CoA + Acetyl-CoA => 3-Oxodecanoyl-CoA. Octanoyl-CoA + Acetyl-CoA <=> CoA + 3-Oxodecanoyl-CoA (R03778, EC 2.3.1.16). Catalysed by acetyl-CoA acyltransferase 2: 125234432, yip2, 125234855; acetyl-CoA acyltransferase: Mtpbeta.
Step 14: 3-Oxodecanoyl-CoA <=> (S)-Hydroxydecanoyl-CoA. (S)-Hydroxydecanoyl-CoA + NAD+ <=> 3-Oxodecanoyl-CoA + NADH + H+ (R04743, EC 1.1.1.211, 1.1.1.35). Catalysed by 3-hydroxyacyl-CoA dehydrogenase: 3HCD, 125231119; enoyl-CoA hydratase / long-chain 3-hydroxyacyl-CoA dehydrogenase: Mtpalpha.
Step 15: (S)-Hydroxydecanoyl-CoA <=> trans-Dec-2-enoyl-CoA. (S)-Hydroxydecanoyl-CoA <=> trans-Dec-2-enoyl-CoA + H2O (R04744, EC 4.2.1.17). Catalysed by enoyl-CoA hydratase: Echs1; enoyl-CoA hydratase / long-chain 3-hydroxyacyl-CoA dehydrogenase: Mtpalpha.
Step 16: trans-Dec-2-enoyl-CoA => Decanoyl-CoA. Decanoyl-CoA + NADP+ <=> trans-Dec-2-enoyl-CoA + NADPH + H+ (R04753, EC 1.3.1.38). Catalysed by mitochondrial enoyl-[acyl-carrier protein] reductase / trans-2-enoyl-CoA reductase: 125230845, 125230883.
Step 17: Decanoyl-CoA + Acetyl-CoA => 3-Oxododecanoyl-CoA. Decanoyl-CoA + Acetyl-CoA <=> CoA + 3-Oxododecanoyl-CoA (R04742, EC 2.3.1.16). Catalysed by acetyl-CoA acyltransferase 2: 125234432, yip2, 125234855; acetyl-CoA acyltransferase: Mtpbeta.
Step 18: 3-Oxododecanoyl-CoA <=> (S)-3-Hydroxydodecanoyl-CoA. (S)-3-Hydroxydodecanoyl-CoA + NAD+ <=> 3-Oxododecanoyl-CoA + NADH + H+ (R04741, EC 1.1.1.211, 1.1.1.35). Catalysed by 3-hydroxyacyl-CoA dehydrogenase: 3HCD, 125231119; enoyl-CoA hydratase / long-chain 3-hydroxyacyl-CoA dehydrogenase: Mtpalpha.
Step 19: (S)-3-Hydroxydodecanoyl-CoA <=> 2-trans-Dodecenoyl-CoA. (S)-3-Hydroxydodecanoyl-CoA <=> 2-trans-Dodecenoyl-CoA + H2O (R04170, EC 4.2.1.17). Catalysed by enoyl-CoA hydratase: Echs1; enoyl-CoA hydratase / long-chain 3-hydroxyacyl-CoA dehydrogenase: Mtpalpha.
Step 20: 2-trans-Dodecenoyl-CoA => Lauroyl-CoA. Lauroyl-CoA + NADP+ <=> 2-trans-Dodecenoyl-CoA + NADPH + H+ (R03856, EC 1.3.1.38). Catalysed by mitochondrial enoyl-[acyl-carrier protein] reductase / trans-2-enoyl-CoA reductase: 125230845, 125230883.
Step 21: Lauroyl-CoA + Acetyl-CoA => 3-Oxotetradecanoyl-CoA. Lauroyl-CoA + Acetyl-CoA <=> CoA + 3-Oxotetradecanoyl-CoA (R03858, EC 2.3.1.16). Catalysed by acetyl-CoA acyltransferase 2: 125234432, yip2, 125234855; acetyl-CoA acyltransferase: Mtpbeta.
Step 22: 3-Oxotetradecanoyl-CoA <=> (S)-3-Hydroxytetradecanoyl-CoA. (S)-3-Hydroxytetradecanoyl-CoA + NAD+ <=> 3-Oxotetradecanoyl-CoA + NADH (R04739, EC 1.1.1.211, 1.1.1.35). Catalysed by 3-hydroxyacyl-CoA dehydrogenase: 3HCD, 125231119; enoyl-CoA hydratase / long-chain 3-hydroxyacyl-CoA dehydrogenase: Mtpalpha.
Step 23: (S)-3-Hydroxytetradecanoyl-CoA <=> trans-Tetradec-2-enoyl-CoA. (S)-3-Hydroxytetradecanoyl-CoA <=> trans-Tetradec-2-enoyl-CoA + H2O (R04740, EC 4.2.1.17). Catalysed by enoyl-CoA hydratase: Echs1; enoyl-CoA hydratase / long-chain 3-hydroxyacyl-CoA dehydrogenase: Mtpalpha.
Step 24: trans-Tetradec-2-enoyl-CoA => Tetradecanoyl-CoA. Tetradecanoyl-CoA + NADP+ <=> trans-Tetradec-2-enoyl-CoA + NADPH + H+ (R03989, EC 1.3.1.38). Catalysed by mitochondrial enoyl-[acyl-carrier protein] reductase / trans-2-enoyl-CoA reductase: 125230845, 125230883.
Step 25: Tetradecanoyl-CoA + Acetyl-CoA => 3-Oxopalmitoyl-CoA. Tetradecanoyl-CoA + Acetyl-CoA <=> CoA + 3-Oxopalmitoyl-CoA (R03991, EC 2.3.1.16). Catalysed by acetyl-CoA acyltransferase 2: 125234432, yip2, 125234855; acetyl-CoA acyltransferase: Mtpbeta.
Step 26: 3-Oxopalmitoyl-CoA <=> (S)-3-Hydroxyhexadecanoyl-CoA. (S)-3-Hydroxyhexadecanoyl-CoA + NAD+ <=> 3-Oxopalmitoyl-CoA + NADH + H+ (R04737, EC 1.1.1.211, 1.1.1.35). Catalysed by 3-hydroxyacyl-CoA dehydrogenase: 3HCD, 125231119; enoyl-CoA hydratase / long-chain 3-hydroxyacyl-CoA dehydrogenase: Mtpalpha.
Step 27: (S)-3-Hydroxyhexadecanoyl-CoA <=> trans-Hexadec-2-enoyl-CoA. (S)-3-Hydroxyhexadecanoyl-CoA <=> trans-Hexadec-2-enoyl-CoA + H2O (R04738, EC 4.2.1.17). Catalysed by enoyl-CoA hydratase: Echs1; enoyl-CoA hydratase / long-chain 3-hydroxyacyl-CoA dehydrogenase: Mtpalpha.
Step 28: trans-Hexadec-2-enoyl-CoA => Palmitoyl-CoA. Palmitoyl-CoA + NADP+ <=> trans-Hexadec-2-enoyl-CoA + NADPH + H+ (R01278, EC 1.3.1.38). Catalysed by mitochondrial enoyl-[acyl-carrier protein] reductase / trans-2-enoyl-CoA reductase: 125230845, 125230883.

Further reactions:
- Palmitoyl-CoA => Hexadecanoic acid. Palmitoyl-CoA + H2O <=> CoA + Hexadecanoic acid (R01274, EC 3.1.2.22). Catalysed by palmitoyl-protein thioesterase: Ppt2 (125227628), 125231719, Ppt1 (125232182).
- Malonyl-CoA + Very-long-chain acyl-CoA => Very-long-chain 3-oxoacyl-CoA. Very-long-chain acyl-CoA + Malonyl-CoA <=> Very-long-chain 3-oxoacyl-CoA + CO2 + CoA (R10825, EC 2.3.1.199). Catalysed by elongation of very long chain fatty acids protein 6: Baldspot (125226087); elongation of very long chain fatty acids protein 4: 125226106, 125226591, 125226682, 125228539, 125232885; elongation of very long chain fatty acids protein 7: 125225959, 125226065, 125226105, 125226153, Elovl7 (125226210), 125226285, 125226563, sit (125226627), 125234814, 125236599.
- Very-long-chain 3-oxoacyl-CoA => Very-long-chain (3R)-3-hydroxyacyl-CoA. Very-long-chain (3R)-3-hydroxyacyl-CoA + NADP+ <=> Very-long-chain 3-oxoacyl-CoA + NADPH + H+ (R10826, EC 1.1.1.330). Catalysed by 17beta-estradiol 17-dehydrogenase / very-long-chain 3-oxoacyl-CoA reductase: spidey (125236241).
- Very-long-chain (3R)-3-hydroxyacyl-CoA => Very-long-chain trans-2,3-dehydroacyl-CoA. Very-long-chain (3R)-3-hydroxyacyl-CoA <=> Very-long-chain trans-2,3-dehydroacyl-CoA + H2O (R10827, EC 4.2.1.134). Catalysed by very-long-chain (3R)-3-hydroxyacyl-CoA dehydratase: 125225351, Hacd2 (125233767), Hacd1 (125241249).
- Very-long-chain trans-2,3-dehydroacyl-CoA => Long-chain acyl-CoA. Very-long-chain acyl-CoA + NADP+ <=> Very-long-chain trans-2,3-dehydroacyl-CoA + NADPH + H+ (R10828, EC 1.3.1.93). Catalysed by very-long-chain enoyl-CoA reductase: Sc2 (125225075).

Modules complete in this genome:
- Fatty acid elongation in endoplasmic reticulum (M00415)
- Fatty acid elongation in mitochondria (M00085)
